Organism: Saccharum spontaneum
Source: MapMan bin assignment (PLAZA 5.0)

Genes assigned to this bin (4):
Sspon.07G0018540-1A, Sspon.07G0018540-2B, Sspon.07G0018540-4D, Sspon.07G0018540-3C

MapMan bin: Amino acid metabolism > biosynthesis > aspartate family > aspartate-derived amino acids > lysine > diaminopimelate decarboxylase
Identifier: 4.1.2.2.3.5
Parent bin: Amino acid metabolism > biosynthesis > aspartate family > aspartate-derived amino acids > lysine
